Organism: Oryza glaberrima
Source: PlantRegMap (part 2 of 14)

Genes with the motif in their promoter, continued:
ORGLA12G0009700, ORGLA06G0087100, EPlOGLG00000009205, ORGLA01G0318400, ORGLA08G0184600, EPlOGLG00000031567, EPlOGLG00000032290, ORGLA02G0060200, EPlOGLG00000037316, ORGLA08G0106300, EPlOGLG00000002103, EPlOGLG00000036107, ORGLA03G0299900, ORGLA08G0235400, ORGLA12G0062900, ORGLA06G0059800, ORGLA08G0190100, EPlOGLG00000011411, ORGLA01G0404300, ORGLA03G0246500, EPlOGLG00000001116, ORGLA10G0102700, EPlOGLG00000023091, ORGLA03G0319800, ORGLA03G0268900,
EPlOGLG00000001181, EPlOGLG00000032666, ORGLA01G0062100, ORGLA02G0199800, EPlOGLG00000029581, ORGLA05G0137900, ORGLA05G0121300, ORGLA02G0171200, ORGLA03G0144200, ORGLA02G0307300, ORGLA12G0137600, ORGLA02G0049600, EPlOGLG00000028873, ORGLA03G0239600, ORGLA11G0090400, ORGLA08G0133700, EPlOGLG00000030247, EPlOGLG00000024000, ORGLA01G0150900, EPlOGLG00000021123, EPlOGLG00000031557, ORGLA07G0179500, ORGLA07G0005600, ORGLA01G0180800, EPlOGLG00000019405,
ORGLA11G0117600, EPlOGLG00000039614, EPlOGLG00000022574, ORGLA07G0215300, EPlOGLG00000000839, ORGLA10G0056600, ORGLA11G0085000, ORGLA08G0164700, ORGLA01G0368500, EPlOGLG00000000079, EPlOGLG00000006640, EPlOGLG00000002585, ORGLA10G0028600, ORGLA11G0086400, ORGLA01G0218100, EPlOGLG00000018704, ORGLA03G0275000, ORGLA02G0215100, ORGLA06G0147400, ORGLA01G0096400, ORGLA11G0114000, ORGLA12G0047100, ORGLA01G0235800, ORGLA02G0178400, ORGLA09G0009300,
EPlOGLG00000040607, EPlOGLG00000031915, ORGLA03G0186600, EPlOGLG00000018936, EPlOGLG00000010272, ORGLA09G0165600, EPlOGLG00000004712, ORGLA01G0029500, EPlOGLG00000025501, ORGLA02G0280900, ORGLA04G0228800, ORGLA10G0067900, EPlOGLG00000030902, ORGLA02G0108300, ORGLA02G0080800, ORGLA03G0167200, EPlOGLG00000013892, ORGLA01G0146100, ORGLA05G0109500, ORGLA04G0185700, EPlOGLG00000029294, ORGLA04G0184500, ORGLA07G0124400, ORGLA02G0030300, ORGLA02G0103400,
ORGLA05G0114200, EPlOGLG00000027147, ORGLA03G0292300, ORGLA03G0179900, EPlOGLG00000031144, ORGLA05G0188700, ORGLA02G0219700, ORGLA02G0284900, ORGLA02G0225600, ORGLA02G0161600, EPlOGLG00000028176, EPlOGLG00000039238, ORGLA04G0081300, ORGLA01G0059600, ORGLA12G0027300, EPlOGLG00000038243, EPlOGLG00000039506, ORGLA03G0123000, ORGLA06G0288700, ORGLA08G0156800, ORGLA02G0103300, EPlOGLG00000003257, ORGLA09G0068800, EPlOGLG00000005733, ORGLA10G0118300,
ORGLA12G0009500, ORGLA12G0104300, ORGLA06G0016300, ORGLA12G0177100, ORGLA10G0081600, EPlOGLG00000020201, ORGLA11G0073900, ORGLA06G0027600, ORGLA02G0281100, ORGLA08G0138400, ORGLA02G0063700, ORGLA07G0121900, ORGLA01G0064200, EPlOGLG00000028837, ORGLA03G0003500, ORGLA07G0260600, EPlOGLG00000026503, EPlOGLG00000010261, EPlOGLG00000001109, EPlOGLG00000031693, ORGLA08G0028900, ORGLA01G0337400, ORGLA06G0231900, ORGLA02G0334100, ORGLA12G0135700,
ORGLA08G0166000, ORGLA01G0331400, ORGLA01G0380500, EPlOGLG00000003761, ORGLA02G0190100, ORGLA08G0041600, EPlOGLG00000001250, EPlOGLG00000014833, ORGLA12G0038400, EPlOGLG00000001875, ORGLA11G0001100, ORGLA06G0191300, ORGLA05G0191300, EPlOGLG00000026114, EPlOGLG00000021427, EPlOGLG00000030521, ORGLA11G0041600, EPlOGLG00000013413, ORGLA01G0182900, ORGLA03G0313700, ORGLA08G0224500, ORGLA04G0140500, ORGLA03G0190000, ORGLA08G0087500, ORGLA02G0306100,
ORGLA10G0063400, ORGLA01G0324000, ORGLA01G0204800, ORGLA11G0041900, EPlOGLG00000002116, ORGLA10G0025200, EPlOGLG00000000790, EPlOGLG00000026373, ORGLA05G0047800, EPlOGLG00000012471, EPlOGLG00000029622, ORGLA03G0138800, ORGLA01G0310300, EPlOGLG00000034526, EPlOGLG00000021002, ORGLA07G0245000, ORGLA01G0398200, ORGLA08G0037400, ORGLA02G0091700, EPlOGLG00000003364, EPlOGLG00000025604, ORGLA07G0176100, ORGLA06G0248700, EPlOGLG00000037511, ORGLA05G0164200,
ORGLA07G0100400, ORGLA07G0016200, ORGLA04G0092800, ORGLA01G0332400, EPlOGLG00000027054, ORGLA01G0028000, ORGLA01G0355500, ORGLA03G0401600, ORGLA03G0227900, ORGLA01G0376900, EPlOGLG00000015909, ORGLA08G0047200, ORGLA08G0143300, EPlOGLG00000027690, ORGLA03G0375600, ORGLA01G0288300, ORGLA02G0180900, ORGLA09G0088000, EPlOGLG00000031285, ORGLA02G0312800, EPlOGLG00000020232, EPlOGLG00000002208, ORGLA07G0036600, ORGLA05G0214500, ORGLA01G0389700,
ORGLA11G0141500, ORGLA06G0200500, ORGLA09G0124800, ORGLA12G0028500, ORGLA01G0082000, ORGLA09G0104400, ORGLA03G0296100, ORGLA11G0149300, ORGLA05G0180300, ORGLA05G0045700, ORGLA05G0071500, ORGLA09G0055300, ORGLA02G0134300, ORGLA04G0058400, EPlOGLG00000004448, EPlOGLG00000040998, ORGLA03G0381200, ORGLA04G0054700, ORGLA08G0040700, ORGLA12G0140400, ORGLA07G0162100, EPlOGLG00000013733, EPlOGLG00000030452, ORGLA01G0046400, ORGLA10G0061700,
ORGLA09G0134500, ORGLA08G0057700, EPlOGLG00000039363, ORGLA03G0218000, ORGLA02G0343600, ORGLA03G0244200, ORGLA02G0267100, ORGLA03G0342000, ORGLA06G0118600, ORGLA10G0098100, ORGLA03G0079500, EPlOGLG00000025215, ORGLA03G0261500, EPlOGLG00000002407, EPlOGLG00000034420, ORGLA01G0149600, ORGLA06G0230600, ORGLA01G0018300, ORGLA10G0061900, ORGLA04G0068700, ORGLA09G0004000, ORGLA03G0109100, ORGLA03G0290700, ORGLA10G0017000, EPlOGLG00000030203,
ORGLA01G0091800, ORGLA12G0116000, ORGLA03G0200200, ORGLA03G0222700, ORGLA02G0174700, ORGLA09G0094600, EPlOGLG00000025586, ORGLA04G0219100, EPlOGLG00000002069, ORGLA05G0001400, ORGLA05G0194500, ORGLA01G0087100, EPlOGLG00000039417, EPlOGLG00000018814, EPlOGLG00000001489, EPlOGLG00000018839, EPlOGLG00000035002, ORGLA03G0094300, ORGLA07G0045000, ORGLA09G0072600, EPlOGLG00000020553, ORGLA07G0179200, ORGLA03G0217700, EPlOGLG00000039763, EPlOGLG00000024179,
EPlOGLG00000023432, ORGLA05G0180500, ORGLA09G0001100, ORGLA05G0004300, EPlOGLG00000008323, ORGLA06G0257600, ORGLA01G0402700, ORGLA02G0296000, ORGLA07G0007500, ORGLA11G0070000, EPlOGLG00000036319, EPlOGLG00000020485, ORGLA10G0017500, ORGLA06G0245700, EPlOGLG00000025784, ORGLA11G0040200, ORGLA03G0058300, ORGLA08G0090100, ORGLA01G0395900, ORGLA12G0133700, ORGLA12G0165600, ORGLA07G0128400, ORGLA12G0131100, ORGLA05G0111100, EPlOGLG00000021388,
EPlOGLG00000026200, ORGLA07G0084900, EPlOGLG00000017083, EPlOGLG00000018654, EPlOGLG00000006756, ORGLA03G0276500, ORGLA07G0093000, EPlOGLG00000033668, ORGLA04G0113100, ORGLA08G0157400, ORGLA02G0177800, ORGLA04G0215300, EPlOGLG00000019139, EPlOGLG00000002500, ORGLA01G0013800, EPlOGLG00000034432, ORGLA04G0028100, ORGLA04G0139700, ORGLA06G0018800, ORGLA01G0061300, ORGLA12G0201900, ORGLA04G0214900, ORGLA09G0128900, EPlOGLG00000020226, EPlOGLG00000006457,
ORGLA04G0121500, ORGLA03G0036500, ORGLA01G0271300, ORGLA10G0037500, EPlOGLG00000020104, ORGLA12G0174800, ORGLA09G0048400, EPlOGLG00000019857, ORGLA12G0040300, ORGLA02G0076000, ORGLA02G0077400, EPlOGLG00000006453, ORGLA03G0250600, ORGLA06G0169100, ORGLA08G0088200, EPlOGLG00000016144, EPlOGLG00000028835, ORGLA12G0037900, EPlOGLG00000025138, ORGLA06G0207900, ORGLA01G0383800, ORGLA09G0176600, ORGLA02G0055600, ORGLA10G0137200, ORGLA09G0058200,
EPlOGLG00000023148, ORGLA05G0204300, EPlOGLG00000019346, ORGLA06G0160700, ORGLA05G0140100, ORGLA01G0291500, ORGLA06G0295300, ORGLA08G0227300, ORGLA08G0230600, EPlOGLG00000038305, EPlOGLG00000000997, ORGLA02G0089800, ORGLA11G0148900, ORGLA05G0165900, EPlOGLG00000011713, ORGLA03G0212600, ORGLA11G0122000, ORGLA03G0163200, ORGLA03G0319200, EPlOGLG00000027568, EPlOGLG00000006877, ORGLA10G0112100, EPlOGLG00000025510, ORGLA08G0179900, ORGLA01G0290300,
ORGLA04G0017300, ORGLA03G0259400, ORGLA08G0035500, EPlOGLG00000016901, ORGLA10G0146900, EPlOGLG00000033045, EPlOGLG00000013133, ORGLA02G0288600, ORGLA10G0054400, ORGLA11G0058300, EPlOGLG00000015481, ORGLA11G0164700, EPlOGLG00000032244, EPlOGLG00000039346, EPlOGLG00000039618, ORGLA05G0070200, ORGLA11G0094000, EPlOGLG00000032601, ORGLA03G0131300, ORGLA07G0237400, ORGLA05G0168500, ORGLA11G0073200, ORGLA02G0228600, ORGLA07G0031400, ORGLA06G0110100,
ORGLA09G0003500, ORGLA03G0328300, ORGLA12G0111200, ORGLA11G0111600, ORGLA01G0024200, ORGLA03G0379000, EPlOGLG00000011475, EPlOGLG00000001241, ORGLA08G0066200, EPlOGLG00000029327, ORGLA12G0043100, ORGLA07G0195100, ORGLA01G0169300, EPlOGLG00000030670, ORGLA01G0106900, ORGLA06G0088400, ORGLA01G0274600, ORGLA02G0284600, EPlOGLG00000019120, ORGLA10G0098500, ORGLA03G0318000, ORGLA04G0261500, EPlOGLG00000002959, EPlOGLG00000029713, ORGLA10G0113300,
EPlOGLG00000029695, EPlOGLG00000039847, EPlOGLG00000034014, EPlOGLG00000036726, ORGLA05G0072100, EPlOGLG00000031357, ORGLA01G0239400, EPlOGLG00000028424, ORGLA01G0188300, ORGLA04G0132000, EPlOGLG00000036793, ORGLA08G0088800, ORGLA09G0078000, EPlOGLG00000010426, ORGLA08G0137600, ORGLA02G0148100, EPlOGLG00000024529, ORGLA02G0088400, EPlOGLG00000031335, ORGLA02G0199400, ORGLA09G0015000, ORGLA03G0068000, EPlOGLG00000023070, ORGLA02G0329800, ORGLA06G0181400,
EPlOGLG00000015241, ORGLA09G0117300, EPlOGLG00000024492, EPlOGLG00000029235, EPlOGLG00000007397, ORGLA11G0123900, ORGLA02G0309900, ORGLA03G0385800, ORGLA12G0135600, ORGLA11G0108700, EPlOGLG00000003080, ORGLA02G0030400, EPlOGLG00000026307, ORGLA03G0154200, EPlOGLG00000024618, EPlOGLG00000028646, EPlOGLG00000030777, ORGLA08G0005300, ORGLA03G0214900, ORGLA01G0154800, ORGLA04G0079400, ORGLA02G0167300, EPlOGLG00000031225, EPlOGLG00000020929, EPlOGLG00000024250,
ORGLA11G0141200, EPlOGLG00000016413, EPlOGLG00000032652, EPlOGLG00000035320, EPlOGLG00000007621, ORGLA06G0085200, EPlOGLG00000039752, ORGLA02G0077600, ORGLA01G0339500, ORGLA06G0231400, ORGLA03G0052700, ORGLA03G0064800, ORGLA05G0049700, ORGLA09G0071400, EPlOGLG00000033436, ORGLA05G0108300, ORGLA12G0067500, ORGLA01G0071200, ORGLA06G0187900, ORGLA03G0119200, ORGLA01G0047700, EPlOGLG00000034263, ORGLA12G0053000, EPlOGLG00000009442, ORGLA07G0202000,
EPlOGLG00000025442, ORGLA12G0028900, ORGLA01G0181900, ORGLA06G0164600, EPlOGLG00000032121, EPlOGLG00000032665, ORGLA10G0066000, ORGLA05G0108500, EPlOGLG00000002544, ORGLA02G0274500, ORGLA06G0202600, EPlOGLG00000033995, EPlOGLG00000037259, ORGLA06G0204300, ORGLA02G0290100, ORGLA07G0035000, EPlOGLG00000028859, EPlOGLG00000018526, ORGLA05G0219500, ORGLA02G0048700, ORGLA02G0202200, EPlOGLG00000016616, ORGLA01G0060400, EPlOGLG00000028898, ORGLA02G0254700,
EPlOGLG00000030737, ORGLA05G0006300, ORGLA06G0242400, EPlOGLG00000033825, ORGLA10G0009100, EPlOGLG00000032390, EPlOGLG00000029356, ORGLA01G0236000, ORGLA02G0059100, ORGLA09G0143500, EPlOGLG00000016092, EPlOGLG00000040053, ORGLA01G0038700, ORGLA02G0177300, ORGLA06G0146600, ORGLA01G0058900, EPlOGLG00000016398, ORGLA03G0414300, ORGLA07G0130500, EPlOGLG00000026533, ORGLA04G0263300, EPlOGLG00000021631, ORGLA03G0145500, ORGLA11G0189500, EPlOGLG00000009618,
EPlOGLG00000034298, ORGLA03G0171100, ORGLA05G0049200, ORGLA01G0200900, ORGLA02G0222300, EPlOGLG00000033236, ORGLA02G0013700, ORGLA01G0211200, ORGLA03G0202300, ORGLA06G0179600, ORGLA03G0031200, EPlOGLG00000013179, ORGLA05G0064500, ORGLA12G0010000, ORGLA02G0226500, ORGLA11G0023400, EPlOGLG00000005703, ORGLA12G0071900, EPlOGLG00000033396, EPlOGLG00000030188, EPlOGLG00000001246, ORGLA10G0019700, EPlOGLG00000023602, ORGLA07G0129800, ORGLA07G0012300,
EPlOGLG00000014357, EPlOGLG00000024290, ORGLA03G0142000, EPlOGLG00000004469, ORGLA02G0328000, ORGLA02G0324100, EPlOGLG00000035631, ORGLA06G0090400, ORGLA08G0061200, EPlOGLG00000020194, ORGLA02G0089100, ORGLA07G0017300, ORGLA07G0215100, ORGLA07G0212000, ORGLA04G0153400, ORGLA10G0103200, EPlOGLG00000020052, EPlOGLG00000008190, ORGLA03G0320100, EPlOGLG00000009625, ORGLA08G0073000, EPlOGLG00000018452, EPlOGLG00000025620, ORGLA03G0312300, EPlOGLG00000008043,
EPlOGLG00000023863, EPlOGLG00000009671, ORGLA09G0166300, EPlOGLG00000022946, ORGLA03G0038500, ORGLA04G0018100, ORGLA04G0053900, ORGLA07G0089400, ORGLA01G0133700, ORGLA09G0143900, ORGLA04G0118200, ORGLA06G0067800, ORGLA01G0180400, EPlOGLG00000040385, ORGLA01G0002500, EPlOGLG00000031482, EPlOGLG00000000120, ORGLA02G0083400, ORGLA03G0013300, ORGLA08G0043100, ORGLA08G0194600, ORGLA02G0306200, ORGLA01G0253700, EPlOGLG00000019842, EPlOGLG00000018605,
ORGLA03G0254500, ORGLA10G0160600, ORGLA02G0318100, EPlOGLG00000001842, EPlOGLG00000023306, ORGLA09G0134800, EPlOGLG00000040974, EPlOGLG00000001794, ORGLA08G0128600, ORGLA07G0231200, ORGLA05G0042300, EPlOGLG00000038161, ORGLA11G0159500, ORGLA04G0110200, ORGLA11G0156700, ORGLA02G0269900, ORGLA11G0143900, ORGLA10G0140500, EPlOGLG00000029090, ORGLA02G0237900, EPlOGLG00000004877, ORGLA04G0106000, ORGLA03G0407400, EPlOGLG00000028571, ORGLA02G0068200,
ORGLA11G0221400, ORGLA05G0202900, ORGLA03G0332600, ORGLA12G0029300, ORGLA03G0044100, ORGLA12G0098800, EPlOGLG00000020617, EPlOGLG00000018928, EPlOGLG00000025755, ORGLA01G0269900, ORGLA03G0345100, ORGLA01G0300300, ORGLA08G0122600, ORGLA08G0026400, ORGLA01G0241600, ORGLA11G0147600, ORGLA06G0138700, ORGLA12G0052100, ORGLA03G0004300, ORGLA09G0165300, ORGLA07G0181800, ORGLA03G0202500, ORGLA03G0130900, ORGLA02G0203300, ORGLA02G0179400,
EPlOGLG00000009980, EPlOGLG00000016188, EPlOGLG00000040515, EPlOGLG00000031875, ORGLA05G0198300, ORGLA06G0030400, ORGLA01G0378400, EPlOGLG00000028787, ORGLA08G0067500, ORGLA01G0329700, EPlOGLG00000035621, ORGLA04G0261300, ORGLA06G0073600, EPlOGLG00000002385, ORGLA03G0268700, EPlOGLG00000036899, ORGLA02G0154800, ORGLA06G0257100, ORGLA06G0134600, EPlOGLG00000000831, ORGLA03G0307800, ORGLA09G0109900, ORGLA01G0383100, ORGLA02G0306300, EPlOGLG00000037481,
ORGLA12G0141300, EPlOGLG00000032406, ORGLA08G0059900, ORGLA06G0184000, EPlOGLG00000018520, ORGLA01G0058800, ORGLA03G0040400, ORGLA01G0296900, ORGLA05G0058700, EPlOGLG00000007578, ORGLA06G0222800, ORGLA06G0012400, ORGLA05G0234500, ORGLA01G0071100, ORGLA01G0273500, EPlOGLG00000013861, ORGLA06G0059700, ORGLA03G0177400, EPlOGLG00000021549, EPlOGLG00000003170, ORGLA06G0075700, ORGLA05G0224400, ORGLA01G0100200, EPlOGLG00000014503, ORGLA11G0062500,
EPlOGLG00000015535, ORGLA10G0035900, ORGLA02G0024800, ORGLA02G0231000, EPlOGLG00000036443, ORGLA02G0303400, ORGLA06G0048200, ORGLA03G0291700, ORGLA04G0118500, ORGLA05G0120200, ORGLA04G0261100, ORGLA07G0063000, ORGLA09G0102000, EPlOGLG00000032185, ORGLA02G0248600, ORGLA01G0302700, ORGLA06G0191000, ORGLA09G0151200, ORGLA01G0204500, ORGLA02G0218700, ORGLA04G0101100, EPlOGLG00000007510, ORGLA05G0163800, ORGLA02G0322000, ORGLA03G0167100,
ORGLA06G0069100, EPlOGLG00000008607, EPlOGLG00000013624, ORGLA06G0242800, EPlOGLG00000019423, ORGLA01G0256200, EPlOGLG00000033953, ORGLA10G0071500, EPlOGLG00000008406, EPlOGLG00000000767, ORGLA02G0062600, ORGLA04G0271100, ORGLA07G0149400, ORGLA06G0049900, EPlOGLG00000018503, EPlOGLG00000023976, ORGLA01G0363900, PFK, ORGLA02G0092800, ORGLA01G0334400, ORGLA02G0073700, ORGLA02G0073200, ORGLA01G0399000, EPlOGLG00000018802, ORGLA11G0212400,
ORGLA03G0141400, EPlOGLG00000019892, ORGLA01G0339300, ORGLA02G0013200, ORGLA04G0005600, ORGLA04G0253600, ORGLA03G0374700, ORGLA11G0219900, ORGLA10G0023600, EPlOGLG00000006568, EPlOGLG00000028900, EPlOGLG00000001556, ORGLA10G0024900, EPlOGLG00000013023, ORGLA06G0268500, EPlOGLG00000037638, ORGLA03G0197000, ORGLA05G0176300, ORGLA02G0209300, ORGLA11G0027300, ORGLA01G0207600, ORGLA10G0014500, ORGLA06G0179000, ORGLA02G0065700, ORGLA02G0261300,
ORGLA10G0127900, ORGLA07G0025800, ORGLA08G0056400, ORGLA06G0081600, ORGLA04G0002400, ORGLA12G0096400, ORGLA10G0141400, EPlOGLG00000020706, ORGLA09G0068400, ORGLA08G0055600, ORGLA01G0279100, EPlOGLG00000025248, ORGLA09G0022800, EPlOGLG00000031381, EPlOGLG00000001825, ORGLA04G0017200, ORGLA01G0123200, EPlOGLG00000038267, EPlOGLG00000010962, ORGLA04G0080200, EPlOGLG00000033542, ORGLA06G0145400, ORGLA08G0193000, ORGLA12G0180800, EPlOGLG00000020252,
ORGLA05G0060700, ORGLA10G0140400, ORGLA04G0140800, ORGLA03G0248600, ORGLA01G0336100, ORGLA02G0341000, EPlOGLG00000010852, ORGLA11G0163500, ORGLA07G0183200, ORGLA02G0162000, ORGLA07G0177300, ORGLA02G0236500, ORGLA09G0008300, ORGLA02G0168200, ORGLA06G0196500, EPlOGLG00000007906, EPlOGLG00000000948, ORGLA01G0303800, EPlOGLG00000031280, EPlOGLG00000001985, ORGLA02G0265700, ORGLA04G0054400, ORGLA08G0186700, ORGLA10G0001700, ORGLA07G0209900,
EPlOGLG00000032404, ORGLA01G0307900, ORGLA08G0072900, ORGLA01G0191800, ORGLA07G0252200, ORGLA06G0023100, ORGLA03G0321300, ORGLA11G0071800, ORGLA02G0217300, EPlOGLG00000017448, ORGLA04G0036400, EPlOGLG00000010665, ORGLA06G0211000, ORGLA01G0075800, EPlOGLG00000002303, ORGLA08G0232400, EPlOGLG00000002296, ORGLA06G0197100, ORGLA04G0240100, EPlOGLG00000030779, EPlOGLG00000020419, ORGLA07G0137600, ORGLA03G0333400, ORGLA02G0100900, EPlOGLG00000020643,
ORGLA10G0165300, EPlOGLG00000015087, ORGLA03G0080600, EPlOGLG00000034424, EPlOGLG00000001827, EPlOGLG00000041043, EPlOGLG00000021009, EPlOGLG00000003163, ORGLA01G0282600, ORGLA10G0062700, ORGLA02G0351600, ORGLA07G0214400, ORGLA03G0231000, EPlOGLG00000001863, EPlOGLG00000003994, EPlOGLG00000006926, EPlOGLG00000031353, ORGLA12G0091200, EPlOGLG00000034375, ORGLA02G0247900, ORGLA01G0328700, EPlOGLG00000001986, ORGLA01G0218500, EPlOGLG00000010509, EPlOGLG00000040364,
ORGLA02G0287900, EPlOGLG00000021020, ORGLA02G0332900, EPlOGLG00000027939, ORGLA08G0133500, ORGLA04G0274500, ORGLA04G0006300, EPlOGLG00000022303, ORGLA06G0235300, ORGLA08G0024300, ORGLA04G0024200, ORGLA11G0003300, ORGLA05G0096800, ORGLA08G0188400, ORGLA03G0296300, ORGLA09G0023200, ORGLA05G0046000, EPlOGLG00000041183, EPlOGLG00000000057, ORGLA03G0121500, ORGLA03G0052600, ORGLA01G0062900, EPlOGLG00000024308, ORGLA03G0027800, ORGLA07G0154300,
ORGLA06G0001400, ORGLA02G0087400, EPlOGLG00000034346, EPlOGLG00000020297, ORGLA05G0114500, EPlOGLG00000041112, ORGLA05G0177100, ORGLA02G0028200, ORGLA01G0287600, EPlOGLG00000035011, EPlOGLG00000012893, ORGLA02G0065000, ORGLA06G0157500, EPlOGLG00000003160, EPlOGLG00000040447, EPlOGLG00000004354, ORGLA08G0185300, ORGLA01G0369600, ORGLA02G0180100, EPlOGLG00000003423, EPlOGLG00000005442, ORGLA05G0033800, ORGLA07G0055200, ORGLA02G0175800, ORGLA11G0159800,
ORGLA04G0191500, ORGLA04G0247200, EPlOGLG00000026900, ORGLA08G0048700, EPlOGLG00000001618, ORGLA05G0126300, ORGLA01G0328900, ORGLA02G0099200, ORGLA05G0187900, ORGLA08G0096100, ORGLA03G0212900, EPlOGLG00000035366, EPlOGLG00000001914, ORGLA02G0044300, ORGLA03G0091800, EPlOGLG00000018979, ORGLA12G0125600, ORGLA11G0205300, ORGLA09G0087100, EPlOGLG00000038891, EPlOGLG00000003140, ORGLA04G0000200, ORGLA11G0092800, EPlOGLG00000034991, ORGLA04G0004200,
ORGLA02G0093200, EPlOGLG00000019891, EPlOGLG00000039164, ORGLA02G0329900, ORGLA07G0091900, ORGLA06G0010700, EPlOGLG00000020189, ORGLA08G0218300, EPlOGLG00000034305, EPlOGLG00000035340, ORGLA01G0305500, EPlOGLG00000024757, MCM7, ORGLA03G0311100, EPlOGLG00000018744, ORGLA10G0044200, ORGLA12G0163900, ORGLA03G0042000, EPlOGLG00000015464, EPlOGLG00000001508, ORGLA08G0193400, ORGLA03G0159300, ORGLA11G0218300, EPlOGLG00000008759, EPlOGLG00000015803,
ORGLA04G0047600, ORGLA01G0371400, ORGLA01G0024800, EPlOGLG00000020217, ORGLA11G0114700, EPlOGLG00000001558, ORGLA05G0100300, ORGLA05G0087900, ORGLA11G0104300, ORGLA08G0236600, ORGLA09G0035800, ORGLA02G0315200, ORGLA06G0283600, EPlOGLG00000040699, ORGLA05G0093400, ORGLA07G0033700, EPlOGLG00000001870, EPlOGLG00000030625, EPlOGLG00000012207, EPlOGLG00000009007, ORGLA10G0165000, ORGLA01G0228300, EPlOGLG00000004000, ORGLA12G0135900, ORGLA02G0320900,
ORGLA03G0124600, ORGLA10G0168200, EPlOGLG00000032226, ORGLA09G0154600, ORGLA03G0143200, EPlOGLG00000010861, ORGLA07G0000300, EPlOGLG00000003749, ORGLA03G0049700, EPlOGLG00000034225, ORGLA06G0052300, EPlOGLG00000033259, ORGLA04G0036100, EPlOGLG00000035507, EPlOGLG00000008725, EPlOGLG00000001912, ORGLA01G0386300, EPlOGLG00000001884, EPlOGLG00000040052, ORGLA04G0182200, ORGLA09G0024400, EPlOGLG00000032295, ORGLA06G0100400, EPlOGLG00000029005, ORGLA03G0122800,
EPlOGLG00000008532, EPlOGLG00000005152, ORGLA02G0065500, ORGLA02G0325500, EPlOGLG00000001800, ORGLA07G0127600, ORGLA06G0049300, ORGLA11G0057600, EPlOGLG00000020644, ORGLA11G0103700, EPlOGLG00000015460, EPlOGLG00000020703, ORGLA08G0188600, ORGLA04G0077500, EPlOGLG00000003985, ORGLA08G0157800, ORGLA01G0069900, EPlOGLG00000025709, ORGLA02G0106200, EPlOGLG00000010438, EPlOGLG00000025337, ORGLA01G0401500, EPlOGLG00000014838, ORGLA08G0232200, ORGLA04G0149300,
ORGLA04G0205600, EPlOGLG00000016436, ORGLA08G0134400, ORGLA01G0361900, G15, EPlOGLG00000040512, ORGLA04G0110800, ORGLA11G0110100, EPlOGLG00000010890, ORGLA05G0006400, ORGLA05G0201600, EPlOGLG00000013822, ORGLA12G0000400, ORGLA11G0138700, ORGLA03G0280400, EPlOGLG00000038704, ORGLA06G0000200, EPlOGLG00000012148, ORGLA09G0150400, ORGLA04G0086700, ORGLA08G0131900, ORGLA03G0277700, EPlOGLG00000018938, EPlOGLG00000029743, ORGLA05G0168800,
ORGLA09G0071000, EPlOGLG00000031837, ORGLA01G0008000, EPlOGLG00000001781, ORGLA05G0101600, ORGLA03G0075200, ORGLA01G0267500, ORGLA01G0269100, ORGLA08G0032500, EPlOGLG00000011424, ORGLA03G0317300, EPlOGLG00000031172, ORGLA08G0129500, EPlOGLG00000001578, ORGLA05G0236400, ORGLA03G0392100, ORGLA05G0238900, ORGLA10G0100500, EPlOGLG00000019872, ORGLA03G0071900, ORGLA04G0173300, EPlOGLG00000006810, ORGLA04G0132900, ORGLA05G0162500, ORGLA05G0030600,
ORGLA01G0016300, ORGLA06G0168500, ORGLA03G0411500, ORGLA06G0284800, ORGLA06G0074700, ORGLA06G0073400, EPlOGLG00000032368, EPlOGLG00000029814, ORGLA02G0168600, EPlOGLG00000008053, ORGLA06G0085700, EPlOGLG00000017881, EPlOGLG00000028649, ORGLA01G0289500, ORGLA05G0182000, ORGLA05G0229000, ORGLA06G0160100, ORGLA01G0176200, EPlOGLG00000031114, EPlOGLG00000040152, ORGLA08G0155600, EPlOGLG00000031645, EPlOGLG00000034495, ORGLA08G0206500, ORGLA02G0161900,
ORGLA11G0079600, ORGLA05G0213000, ORGLA07G0177100, ORGLA11G0005500, EPlOGLG00000031446, EPlOGLG00000040968, ORGLA04G0054300, ORGLA01G0241000, EPlOGLG00000002332, EPlOGLG00000030301, EPlOGLG00000035149, ORGLA05G0061500, ORGLA05G0157800, ORGLA07G0046400, ORGLA12G0206100, EPlOGLG00000001336, EPlOGLG00000029917, ORGLA09G0128200, ORGLA10G0001400, EPlOGLG00000026020, ORGLA12G0201500, ORGLA07G0245200, ORGLA02G0151900, ORGLA02G0302200, ORGLA03G0338000,
EPlOGLG00000040821, ORGLA08G0026600, ORGLA03G0111900, EPlOGLG00000031587, ORGLA03G0385900, ORGLA04G0087200, ORGLA11G0002600, ORGLA05G0112200, EPlOGLG00000023800, ORGLA12G0122000, ORGLA11G0099000, ORGLA04G0260000, EPlOGLG00000016687, EPlOGLG00000001993, EPlOGLG00000008096, ORGLA03G0138900, ORGLA01G0354300, EPlOGLG00000018444, ORGLA10G0066300, ORGLA01G0054300, ORGLA08G0115000, ORGLA04G0107000, ORGLA06G0232900, ORGLA03G0069500, ORGLA03G0266200,
EPlOGLG00000032423, EPlOGLG00000021225, ORGLA12G0003200, ORGLA09G0112300, ORGLA04G0161200, ORGLA01G0398900, ORGLA09G0183400, EPlOGLG00000024502, ORGLA08G0020900, ORGLA05G0027900, EPlOGLG00000020184, EPlOGLG00000041026, ORGLA05G0170900, ORGLA04G0072300, ORGLA04G0006100, ORGLA11G0063900, ORGLA06G0231200, ORGLA03G0190100, ORGLA08G0000300, ORGLA07G0241200, ORGLA07G0095900, ORGLA03G0098400, ORGLA04G0007000, ORGLA01G0276400, ORGLA01G0364200,
ORGLA02G0257900, ORGLA03G0156500, ORGLA11G0012000, ORGLA07G0066400, EPlOGLG00000037320, EPlOGLG00000032834, ORGLA02G0126600, EPlOGLG00000015899, EPlOGLG00000022957, EPlOGLG00000017440, ORGLA05G0109100, ORGLA09G0097900, ORGLA06G0158600, EPlOGLG00000004409, ORGLA12G0122900, EPlOGLG00000017485, EPlOGLG00000037632, ORGLA08G0230900, EPlOGLG00000007852, ORGLA01G0027100, ORGLA07G0249200, ORGLA04G0189400, ORGLA11G0071200, ORGLA03G0114700, EPlOGLG00000032580,
EPlOGLG00000036007, EPlOGLG00000039100, ORGLA06G0009600, ORGLA07G0112700, EPlOGLG00000008540, ORGLA02G0145100, EPlOGLG00000013066, EPlOGLG00000004546, ORGLA03G0130600, ORGLA02G0083500, ORGLA03G0089100, EPlOGLG00000020936, ORGLA06G0203500, ORGLA09G0008700, EPlOGLG00000020278, ORGLA03G0191000, ORGLA08G0021600, EPlOGLG00000032274, EPlOGLG00000019122, EPlOGLG00000030897, ORGLA02G0304500, ORGLA04G0107800, ORGLA03G0406300, EPlOGLG00000018614, ORGLA07G0116700,
EPlOGLG00000010673, EPlOGLG00000038369, ORGLA02G0160600, ORGLA07G0159700, ORGLA04G0202800, EPlOGLG00000001490, EPlOGLG00000024850, ORGLA01G0264200, ORGLA06G0299100, EPlOGLG00000032656, ORGLA10G0145800, ORGLA03G0241000, EPlOGLG00000002882, ORGLA02G0042300, ORGLA08G0010700, EPlOGLG00000024725, ORGLA01G0088700, ORGLA07G0230200, ORGLA10G0165500, ORGLA08G0025600, EPlOGLG00000011620, EPlOGLG00000017484, ORGLA03G0003800, ORGLA03G0350800, ORGLA06G0228800,
ORGLA06G0051700, ORGLA01G0319000, ORGLA05G0228400, ORGLA02G0231800, ORGLA01G0070900, EPlOGLG00000004700, ORGLA09G0165100, ORGLA11G0034800, EPlOGLG00000023935, EPlOGLG00000010223, ORGLA02G0182000, ORGLA12G0071600, ORGLA08G0176500, EPlOGLG00000009360, ORGLA09G0017600, ORGLA12G0007100, ORGLA01G0122800, ORGLA02G0340100, ORGLA06G0214700, ORGLA03G0272200, EPlOGLG00000033369, ORGLA01G0271000, ORGLA06G0252000, ORGLA04G0142600, ORGLA03G0161600,
ORGLA08G0126100, ORGLA05G0139600, ORGLA01G0006000, EPlOGLG00000005141, ORGLA07G0186700, ORGLA02G0247200, ORGLA09G0163200, EPlOGLG00000018745, ORGLA01G0350100, EPlOGLG00000027903, EPlOGLG00000020927, ORGLA08G0003200, ORGLA12G0182000, ORGLA01G0014900, ORGLA06G0215000, EPlOGLG00000003790, ORGLA08G0020300, ORGLA08G0144700, EPlOGLG00000037921, ORGLA02G0340300, EPlOGLG00000015706, ORGLA11G0125200, EPlOGLG00000011247, EPlOGLG00000036006, EPlOGLG00000004367,
ORGLA03G0094100, ORGLA02G0160200, EPlOGLG00000032018, EPlOGLG00000022104, EPlOGLG00000029571, ORGLA03G0142100, ORGLA04G0069500, ORGLA05G0039900, EPlOGLG00000039491, EPlOGLG00000018053, ORGLA07G0120800, EPlOGLG00000025041, ORGLA01G0387300, EPlOGLG00000035339, ORGLA11G0111900, ORGLA09G0083900, ORGLA04G0132700, EPlOGLG00000039361, EPlOGLG00000004461, ORGLA05G0155500, ORGLA04G0047800, ORGLA04G0223300, ORGLA03G0146600, ORGLA05G0219300, ORGLA02G0064600,
ORGLA08G0092100, ORGLA10G0166200, ORGLA01G0095500, ORGLA11G0223300, EPlOGLG00000024457, ORGLA04G0003600, ORGLA03G0205200, ORGLA08G0220700, EPlOGLG00000033938, ORGLA07G0267800, ORGLA05G0151900, EPlOGLG00000022233, ORGLA06G0135500, EPlOGLG00000002961, EPlOGLG00000030614, ORGLA06G0181500, EPlOGLG00000030977, ORGLA04G0050800, ORGLA02G0205700, ORGLA03G0388100, ORGLA02G0088000, EPlOGLG00000020547, EPlOGLG00000018727, ORGLA01G0330700, ORGLA08G0193900,
EPlOGLG00000034542, ORGLA11G0157500, ORGLA10G0127200, ORGLA06G0262700, ORGLA07G0122300, EPlOGLG00000019060, EPlOGLG00000007379, ORGLA07G0053500, EPlOGLG00000023993, ORGLA05G0097000, ORGLA04G0216000, ORGLA10G0151400, ORGLA01G0360200, EPlOGLG00000027515, EPlOGLG00000014954, ORGLA05G0148700, EPlOGLG00000003131, ORGLA03G0043800, ORGLA08G0118100, ORGLA06G0048700, ORGLA08G0027900, EPlOGLG00000003109, ORGLA05G0083000, ORGLA02G0194000, ORGLA01G0363300,
EPlOGLG00000019243, ORGLA02G0062100, EPlOGLG00000035137, ORGLA04G0131600, EPlOGLG00000010410, EPlOGLG00000032112, EPlOGLG00000021096, ORGLA01G0125400, EPlOGLG00000031780, ORGLA08G0108700, EPlOGLG00000003605, EPlOGLG00000014823, ORGLA12G0163200, ORGLA12G0008300, EPlOGLG00000024959, ORGLA04G0222700, EPlOGLG00000025942, EPlOGLG00000039962, ORGLA04G0098500, ORGLA07G0191900, EPlOGLG00000024487, ORGLA10G0060800, ORGLA10G0167700, EPlOGLG00000019049, ORGLA12G0118500

Regulon: ORGLA05G0015200 targets
